D-alanine biosynthesis in Microbacterium hydrocarbonoxydans

Class: Amino-acid biosynthesis. Proteins placed by automatic annotation (unreviewed entries).

Sub-pathway: D-alanine from L-alanine
Step 1 of 1: alanine racemase (EC 5.1.1.1). Genes: alr_2 (RS84_02364, A0A0M2HLJ4), alr_1 (RS84_01194, A0A0M2HU31), SAMN04489807_2883 (A0A1H4PRR7), SAMN04489807_3370 (A0A1H4RE97)
  L-alanine = D-alanine [RHEA:20249]
